Erythritol degradation in Dankookia rubra

Class: Carbohydrate metabolism. Proteins placed by automatic annotation (unreviewed entries).

Member: L-erythrulose-1-phosphate isomerase (EC 5.3.1.33). Genes: tpiA (E2C06_02425, A0A4R5QL43)
  L-erythrulose 1-phosphate = D-erythrulose 4-phosphate [RHEA:49588]
